Tetrahydrofolate interconversion in Haloferax elongans ATCC BAA-1513

Class: One-carbon metabolism. Proteins placed by automatic annotation (unreviewed entries).

Member: glycine hydroxymethyltransferase (EC 2.1.2.1). Genes: glyA (C453_13436, M0HES1)
  (6R)-5,10-methylene-5,6,7,8-tetrahydrofolate + glycine + H2O = (6S)-5,6,7,8-tetrahydrofolate + L-serine [RHEA:15481]
Member: methenyltetrahydrofolate cyclohydrolase (EC 3.5.4.9); methylenetetrahydrofolate dehydrogenase (NADP(+)) (EC 1.5.1.5). Genes: folD (C453_13416, M0HH22)
  (6R)-5,10-methenyltetrahydrofolate + H2O = (6R)-10-formyltetrahydrofolate + H(+) [RHEA:23700]
  (6R)-5,10-methylene-5,6,7,8-tetrahydrofolate + NADP(+) = (6R)-5,10-methenyltetrahydrofolate + NADPH [RHEA:22812]
